Organism: Dianthus caryophyllus
Source: CarnationCyc enzyme list, placed on PMN pathways by enzyme name (computationally predicted pathway/genome database)

Reaction steps:
1. 2-oxoglutarate + a [2-oxoglutarate dehydrogenase E2 protein] N6-lipoyl-L-lysine + H+ => a [2-oxoglutarate dehydrogenase E2 protein] N6-S-succinyldihydrolipoyl-L-lysine + CO2 (EC 1.2.4.2)
   enzyme: 2-oxoglutarate decarboxylase, encoded by DCA35902, DCA60995, DCA61620, DCA62391, DCA8916, DCA1383
   follows step 3
2. coenzyme A + a [2-oxoglutarate dehydrogenase E2 protein] N6-S-succinyldihydrolipoyl-L-lysine => succinyl-CoA + a [2-oxoglutarate dehydrogenase E2 protein] N6-dihydrolipoyl-L-lysine (EC 2.3.1.61)
   enzyme: dihydrolipoyltranssuccinylase, encoded by DCA36107, DCA13219
3. a [2-oxoglutarate dehydrogenase E2 protein] N6-dihydrolipoyl-L-lysine + NAD+ => a [2-oxoglutarate dehydrogenase E2 protein] N6-lipoyl-L-lysine + NADH + H+ (EC 1.8.1.4)
   no enzyme is linked to this step in the database

Genes (8): DCA35902, DCA60995, DCA61620, DCA62391, DCA8916, DCA1383, DCA36107, DCA13219

Pathway name: 2-oxoglutarate decarboxylation to succinyl-CoA

Identifier: PWY-5084
Synonyms: 2-oxoglutarate dehydrogenase complex; 2-ketoglutarate dehydrogenase complex; 2-oxoglutarate dehydrogenase system; 2-ketoglutarate dehydrogenase system; α-ketoglutarate dehydrogenase system
Pathway class: Respiration
Evidence in the reference record: experimental

Summary (from the reference record of this pathway):
General Information: 2-oxo acid dehydrogenase complexes convert 2-oxo acids to the corresponding acyl-CoA derivatives and produce NADH and CO2 in an irreversible reaction. Five members of this family are known at present, including the pyruvate decarboxylase complex (PDHC, see pyruvate decarboxylation to acetyl CoA), the α-ketoglutarate dehydrogenase complex (OGDHC; this pathway) and the glycine decarboxylase complex (GDHC; see photorespiration). They all function at strategic points in (usually aerobic) catabolic pathways and are subject to stringent control [PMID 9655933]. With the exception of GDHC, the 2-oxo acid dehydrogenase complexes share a common structure. They consist of three main components, namely a 2-oxo acid dehydrogenase (E1), a dihydrolipoamide acyltransferase (E2), and dihydrolipoamide dehydrogenase (E3). In mitochondria, the E1 component is a heterodimer composed of two subunits. E1, which contains a thiamin diphosphate cofactor, catalyzes the binding of the 2-oxo acid to the lipoyl group of E2, which then transfers an acyl group (the nature of the acyl group depends on the particular enzyme) to coenzyme A, forming an acyl-CoA, while reducing the lipoyl group to dihydrolipoyl. E3 then transfers the protons to NAD+, forming NADH and restoring the dihydrolipoyllysine group back to lipoyllysine. The pathway illustrated here presents the reactions catalyzed by the α-ketoglutarate dehydrogenase complex, a key enzyme of the TCA cycle II (plants and fungi). These reactions are summarized by the general reaction 2-oxoglutarate + coenzyme A + NAD+ → succinyl-CoA + CO2 + NADH.
